Glycerol degradation via glycerol kinase pathway in Lottia gigantea

Class: Polyol metabolism. Proteins placed by automatic annotation (unreviewed entries).

Sub-pathway: sn-glycerol 3-phosphate from glycerol
Step 1 of 1: glycerol kinase (EC 2.7.1.30). Genes: LOTGIDRAFT_209470 (V3ZRA8)
  glycerol + ATP = sn-glycerol 3-phosphate + ADP + H(+) [RHEA:21644]
